Organism: Rattus norvegicus (translated from human by orthology)
Evidence: text mining, prediction, high-throughput screens or automatic expansion of pathway diagrams; not curated as such by hand

Text-mined or predicted regulation:
- Transcription factors without a cited paper, each regulates transcription of [this gene product]: A0A8I5ZMQ8, E2f4, Egr1, Fos, Gata2, Gata3, Hnf4a, Mitf, Spi1, Tal1, Tfap2c, Tp53 [PAZAR, DoRothEA confidence D]; Nr3c1 [ENCODE-proximal]; Otx2 [ReMap, DoRothEA confidence D]

Target: Itgb8
Identifier: A0A0G2JVU1